D-Amino acid metabolism - Pseudomonas mucidolens
KEGG pathway pmud00470
Organism: Pseudomonas mucidolens (Prokaryotes > Bacteria > other Gammaproteobacteria > Pseudomonas)
Derived from the reference map by orthology, which does not show that the pathway is active here.
Class: Metabolism > Metabolism of other amino acids

Hydroxyproline degradation, trans-4-hydroxy-L-proline => 2-oxoglutarate (module M00948, complete in this genome):
Step 1: Hydroxyproline <=> cis-4-Hydroxy-D-proline (R03296, EC 5.1.1.8). Catalysed by 4-hydroxyproline epimerase: NCTC8068_02998.
Step 2: cis-4-Hydroxy-D-proline => 1-Pyrroline-4-hydroxy-2-carboxylate. cis-4-Hydroxy-D-proline + Acceptor <=> 1-Pyrroline-4-hydroxy-2-carboxylate + Reduced acceptor (R11428, EC 1.5.99.-). Catalysed by D-hydroxyproline dehydrogenase: thiO_1 (NCTC8068_03001).
Step 3: 1-Pyrroline-4-hydroxy-2-carboxylate => 2,5-Dioxopentanoate. 1-Pyrroline-4-hydroxy-2-carboxylate + H2O <=> 2,5-Dioxopentanoate + Ammonia (R02280, EC 3.5.4.22). Catalysed by 1-pyrroline-4-hydroxy-2-carboxylate deaminase: dapA_4 (NCTC8068_02999).
Step 4: 2,5-Dioxopentanoate => 2-Oxoglutarate. 2,5-Dioxopentanoate + NADP+ + H2O <=> 2-Oxoglutarate + NADPH + H+ (R00264, EC 1.2.1.26). Catalysed by 2,5-dioxopentanoate dehydrogenase: aldH_1 (NCTC8068_02224), aldH (NCTC8068_03000).

Further reactions:
  D-Arginine => 5-Guanidino-2-oxopentanoate. D-Arginine + Acceptor + H2O <=> 5-Guanidino-2-oxopentanoate + Ammonia + Reduced acceptor (R11018, EC 1.4.99.6). Catalysed by D-arginine dehydrogenase: NCTC8068_02435, NCTC8068_04313.
  L-Arginine <=> D-Arginine (R00567, EC 5.1.1.10). Catalysed by amino-acid racemase: ygeA (NCTC8068_02291).
  L-Alanine <=> D-Alanine (R00401, EC 5.1.1.1). Catalysed by alanine racemase: alr (NCTC8068_05244).
  D-Alanine => D-Alanyl-D-alanine. ATP + 2 D-Alanine <=> ADP + Orthophosphate + D-Alanyl-D-alanine (R01150, EC 6.3.2.4). Catalysed by D-alanine-D-alanine ligase: ddlB (NCTC8068_04353), ddlA (NCTC8068_00837).
  L-Glutamine <=> D-Glutamine (R00579, EC 5.1.1.10). Catalysed by amino-acid racemase: ygeA.
  D-Glutamine => D-Glutamate. D-Glutamine + H2O <=> D-Glutamate + Ammonia (R01579, EC 3.5.1.2, 3.5.1.38). Catalysed by glutaminase: glsA (NCTC8068_02902); glutamin-(asparagin-)ase: ansB (NCTC8068_03428).
  D-Glutamate => UDP-N-acetylmuramoyl-L-alanyl-D-glutamate. ATP + UDP-N-acetylmuramoyl-L-alanine + D-Glutamate <=> ADP + Orthophosphate + UDP-N-acetylmuramoyl-L-alanyl-D-glutamate (R02783, EC 6.3.2.9). Catalysed by UDP-N-acetylmuramoylalanine--D-glutamate ligase: murD (NCTC8068_04357).
  L-Glutamate <=> D-Glutamate (R00260, EC 5.1.1.3). Catalysed by glutamate racemase: murI (NCTC8068_00926).
  L-Serine <=> D-Serine (R00589, EC 5.1.1.10). Catalysed by amino-acid racemase: ygeA.
  D-Serine <=> Pyruvate. D-Serine <=> Pyruvate + Ammonia (R00221, EC 4.3.1.18). Catalysed by D-serine dehydratase: NCTC8068_02001.
  L-Ornithine <=> D-Ornithine (R00672, EC 5.1.1.10). Catalysed by amino-acid racemase: ygeA.
  D-Phenylalanine => Phenylpyruvate. D-Phenylalanine + H2O + Quinone <=> Phenylpyruvate + Ammonia + Hydroquinone (R01374, EC 1.4.5.1). Catalysed by D-amino-acid dehydrogenase: NCTC8068_05024, thiO_3 (NCTC8068_05246).
  L-Cysteine <=> D-Cysteine (R00903, EC 5.1.1.10). Catalysed by amino-acid racemase: ygeA.
  D-Cysteine => Pyruvate. D-Cysteine + H2O <=> Hydrogen sulfide + Ammonia + Pyruvate (R01874, EC 4.4.1.15). Catalysed by D-cysteine desulfhydrase: dcyD (NCTC8068_00254).
  LL-2,6-Diaminoheptanedioate <=> meso-2,6-Diaminoheptanedioate (R02735, EC 5.1.1.7). Catalysed by diaminopimelate epimerase: dapF_2 (NCTC8068_03262), dapF_3 (NCTC8068_05224), dapF_1 (NCTC8068_00717).
  meso-2,6-Diaminoheptanedioate => L-Lysine. meso-2,6-Diaminoheptanedioate <=> L-Lysine + CO2 (R00451, EC 4.1.1.20). Catalysed by diaminopimelate decarboxylase: lysA (NCTC8068_05223).
  L-Lysine <=> D-Lysine (R00460, EC 5.1.1.10). Catalysed by amino-acid racemase: ygeA.

Modules complete in this genome:
  Hydroxyproline degradation, trans-4-hydroxy-L-proline => 2-oxoglutarate (M00948)
